Cationic antimicrobial peptide (CAMP) resistance - Shewanella sediminis
KEGG pathway sse01503
Organism: Shewanella sediminis (Prokaryotes > Bacteria > other Gammaproteobacteria > Shewanella)
Derived from the reference map by orthology, which does not show that the pathway is active here.
Class: Human Diseases > Drug resistance: antimicrobial

Interactions and regulation (reference wiring, genes placed by orthology)
  Key: -> activation, -| inhibition, => induced expression, =| repressed expression, --- binding, -+- dissociation, ..> indirect effect, -/- lost interaction, ... state change.
  C18G peptide -> Ssed_1790 [phoQ]/Ssed_3247 [phoQ]
  Ssed_1790 [phoQ]/Ssed_3247 [phoQ] -> Ssed_1791 [phoP]/Ssed_3246 [phoP]
  Ssed_1791 [phoP]/Ssed_3246 [phoP] => Ssed_0926 [arnB]; Ssed_0925 [arnC]; Ssed_0924 [arnA]; Ssed_0923 [arnD]; Ssed_0922 [arnT]; Ssed_0921 [arnE]; Ssed_0920 [arnF]
  Ssed_1552 [sapA] --- Ssed_1551 [sapB]
  Ssed_0278 [cpxA] -> Ssed_0279 [cpxR]/Ssed_2316 [cpxR]
  Ssed_0279 [cpxR]/Ssed_2316 [cpxR] => Ssed_0794 [amiABC]; Ssed_1082 [ldtA_B_C_E]; Ssed_1742 [dsbA]/Ssed_4193 [dsbA]; Ssed_3440 [PPIA]
  Ssed_1549 [sapD] --- Ssed_1551 [sapB]
  Ssed_1548 [sapF] --- Ssed_1550 [sapC]
  Ssed_0152 [acrA] group (Ssed_0152 [acrA], Ssed_1255 [acrA], Ssed_1266 [acrA], Ssed_1615 [acrA], Ssed_2285 [acrA], Ssed_2428 [acrA], Ssed_2820 [acrA], Ssed_4149 [acrA], Ssed_4376 [acrA]) --- Ssed_0153 [acrB] group (Ssed_0153 [acrB], Ssed_1256 [acrB], Ssed_1267 [acrB], Ssed_1614 [acrB], Ssed_2284 [acrB], Ssed_2427 [acrB], Ssed_2821 [acrB], Ssed_4150 [acrB], Ssed_4375 [acrB])
  the complex of Ssed_0152 [acrA] group + Ssed_0153 [acrB] group --- Ssed_0566 [tolC]/Ssed_0774 [tolC]
  Ssed_3149 [lpxA] -> KDO2-lipid A

Genes
  Ssed_1790: integral membrane sensor signal transduction histidine kinase [K07637; EC 2.7.13.3]
  Ssed_3247: sensor histidine kinase with ATPase domain [K07637; EC 2.7.13.3]
  Ssed_1791: two component transcriptional regulator, winged helix family [K07660]
  Ssed_3246: two component transcriptional regulator, winged helix family [K07660]
  Ssed_0926: UDP-4-amino-4-deoxy-L-arabinose--oxoglutarateaminotransferase [K07806; EC 2.6.1.87]
  Ssed_0925: glycosyl transferase, group 2 family protein [K10012; EC 2.4.2.53]
  Ssed_0924: bifunctional polymyxin resistance ArnA protein (polymyxin resistanceprotein PmrI) [K10011; EC 2.1.2.13, 1.1.1.305]
  Ssed_0923: polysaccharide deacetylase [K13014; EC 3.5.1.-]
  Ssed_0922: undecaprenylphosphate-alpha-4-amino-4-deoxy-L-arabinosearabinosyltra nsferase [K07264; EC 2.4.2.43]
  Ssed_0921: conserved hypothetical protein [K12962]
  Ssed_0920: conserved hypothetical protein [K12963]
  Ssed_3264: putative sulfatase [K03760; EC 2.7.8.43]
  Ssed_1552: extracellular solute-binding protein, family 5 [K19226]
  Ssed_1551: binding-protein-dependent transport systems inner membrane component [K19227]
  Ssed_1550: binding-protein-dependent transport systems inner membrane component [K19228]
  Ssed_1549: oligopeptide/dipeptide ABC transporter, ATPase subunit [K19229]
  Ssed_1548: ABC transporter related [K19230]
  Ssed_0278: integral membrane sensor signal transduction histidine kinase [K07640; EC 2.7.13.3]
  Ssed_0279: two component transcriptional regulator, winged helix family [K07662]
  Ssed_2316: response regulator receiver protein [K07662]
  Ssed_0794: N-acetylmuramoyl-L-alanine amidase [K01448; EC 3.5.1.28]
  Ssed_1082: ErfK/YbiS/YcfS/YnhG family protein [K19236]
  Ssed_1742: DsbA oxidoreductase [K03673; EC 1.8.4.15]
  Ssed_4193: DsbA oxidoreductase [K03673; EC 1.8.4.15]
  Ssed_3440: peptidyl-prolyl cis-trans isomerase, cyclophilin type [K03767; EC 5.2.1.8]
  Ssed_0152: efflux transporter, RND family, MFP subunit [K03585]
  Ssed_1255: efflux transporter, RND family, MFP subunit [K03585]
  Ssed_1266: efflux transporter, RND family, MFP subunit [K03585]
  Ssed_1615: efflux transporter, RND family, MFP subunit [K03585]
  Ssed_2285: efflux transporter, RND family, MFP subunit [K03585]
  Ssed_2428: efflux transporter, RND family, MFP subunit [K03585]
  Ssed_2820: efflux transporter, RND family, MFP subunit [K03585]
  Ssed_4149: efflux transporter, RND family, MFP subunit [K03585]
  Ssed_4376: efflux transporter, RND family, MFP subunit [K03585]
  Ssed_0153: transporter, hydrophobe/amphiphile efflux-1 (HAE1) family [K18138]
  Ssed_1256: transporter, hydrophobe/amphiphile efflux-1 (HAE1) family [K18138]
  Ssed_1267: acriflavin resistance protein [K18138]
  Ssed_1614: acriflavin resistance protein [K18138]
  Ssed_2284: acriflavin resistance protein [K18138]
  Ssed_2427: acriflavin resistance protein [K18138]
  Ssed_2821: acriflavin resistance protein [K18138]
  Ssed_4150: acriflavin resistance protein [K18138]
  Ssed_4375: acriflavin resistance protein [K18138]
  Ssed_0566: outer membrane efflux protein [K12340]
  Ssed_0774: type I secretion outer membrane protein, TolC family [K12340]
  Ssed_3149: Acyl-(acyl-carrier-protein)--UDP-N-acetylglucosamine O-acyltransferase [K00677; EC 2.3.1.129]
